A KEGG organism pathway
Organism: Corynebacterium sp. SCR221107 (Prokaryotes > Bacteria > Actinomycetota > Corynebacterium)
Genes are placed on KEGG's reference pathway by orthology. The organism may not use every step.

Genes:
  PAB09_01995: tRNA-Met [K14230]
  PAB09_03420: tRNA-Met [K14230]
  PAB09_09455: tRNA-Ile [K14230]
  dnaK (PAB09_11810): (GenBank) molecular chaperone DnaK [K04043]
  groL (PAB09_02670): (GenBank) chaperonin GroEL [K04077; EC 5.6.1.7]
  groL (PAB09_11270): (GenBank) chaperonin GroEL [K04077; EC 5.6.1.7]

Name of this pathway: Integrated stress response (ISR) signaling pathway - Corynebacterium sp. SCR221107
KEGG pathway cors04156
Class: Cellular Processes > Cell growth and death
